# Predicted complex FGFBP1-TRIM56
Organism: Homo sapiens
Complex Portal accession: CPX-16963

Components:
1. FGFBP1 (Fibroblast growth factor-binding protein 1, UniProt Q14512)
2. TRIM56 (E3 ubiquitin-protein ligase TRIM56, UniProt Q9BRZ2)

hu.MAP: huMAP3_01079.1
Evidence: machine learning method evidence used in automatic assertion (ECO:0008004)